Pathway: Sphingolipid metabolism - Streptomyces cathayae
KEGG pathway scay00600
Organism: Streptomyces cathayae (Prokaryotes > Bacteria > Actinomycetota > Streptomyces)
Projected from a reference pathway through KEGG orthologs, so not all of it need apply to this organism.
Only part of this genome's gene assignments is listed here.
Class: Metabolism > Lipid metabolism

Reactions
  Gangliotriaosylceramide-II3 sulfate => Lactosylceramide sulfate. Gangliotriaosylceramide-II3 sulfate + H2O <=> Lactosylceramide sulfate + N-Acetyl-D-galactosamine (R12963, EC 3.2.1.52). Catalysed by hexosaminidase: PYS65_14125.
  Globoside => alpha-D-Galactosyl-(1->4)-beta-D-galactosyl-(1->4)-beta-D-glucosyl-(1<->1)-ceramide. alpha-D-Galactosyl-(1->4)-beta-D-galactosyl-(1->4)-beta-D-glucosyl-(1<->1)-ceramide + N-Acetyl-D-galactosamine <=> Globoside + H2O (R04184, EC 3.2.1.52). Catalysed by hexosaminidase: PYS65_14125.
  N-Acetyl-D-galactosaminyl-(N-acetylneuraminyl)-D-galactosyl-D-glucosylceramide => GM3. N-Acetyl-D-galactosaminyl-(N-acetylneuraminyl)-D-galactosyl-D-glucosylceramide + H2O <=> GM3 + N-Acetyl-D-galactosamine (R04586, EC 3.2.1.52). Catalysed by hexosaminidase: PYS65_14125.
  GA2 => Lactosylceramide. GA2 + H2O <=> Lactosylceramide + N-Acetyl-D-galactosamine (R03492, EC 3.2.1.52). Catalysed by hexosaminidase: PYS65_14125.
